Regulon: ORGLA02G0159100 targets (part 14 of 14)
Species: Oryza glaberrima
Database: PlantRegMap

Genes with the motif in their promoter, continued:
ORGLA11G0101200, ORGLA11G0101400, ORGLA11G0101500, ORGLA11G0101600, ORGLA11G0102300, ORGLA11G0103300, ORGLA11G0103400, ORGLA11G0103500, ORGLA11G0103600, ORGLA11G0103700, ORGLA11G0104000, ORGLA11G0104600, ORGLA11G0104900, ORGLA11G0105300, ORGLA11G0105500, ORGLA11G0105600, ORGLA11G0105800, ORGLA11G0105900, ORGLA11G0106000, ORGLA11G0106200, ORGLA11G0106900, ORGLA11G0107000, ORGLA11G0107400, ORGLA11G0107800, ORGLA11G0107900,
ORGLA11G0108100, ORGLA11G0108300, ORGLA11G0108500, ORGLA11G0108600, ORGLA11G0108800, ORGLA11G0108900, ORGLA11G0109000, ORGLA11G0109200, ORGLA11G0109300, ORGLA11G0109500, ORGLA11G0109900, ORGLA11G0110400, ORGLA11G0110500, ORGLA11G0110600, ORGLA11G0110700, ORGLA11G0110900, ORGLA11G0111600, ORGLA11G0112300, ORGLA11G0112800, ORGLA11G0113400, ORGLA11G0113500, ORGLA11G0113700, ORGLA11G0114000, ORGLA11G0114100, ORGLA11G0114300,
ORGLA11G0114600, ORGLA11G0114700, ORGLA11G0115000, ORGLA11G0115100, ORGLA11G0115300, ORGLA11G0115700, ORGLA11G0115800, ORGLA11G0115900, ORGLA11G0116000, ORGLA11G0116200, ORGLA11G0116300, ORGLA11G0116400, ORGLA11G0116500, ORGLA11G0116600, ORGLA11G0116800, ORGLA11G0117000, ORGLA11G0117200, ORGLA11G0117400, ORGLA11G0117500, ORGLA11G0117700, ORGLA11G0117800, ORGLA11G0117900, ORGLA11G0118000, ORGLA11G0118200, ORGLA11G0118300,
ORGLA11G0118600, ORGLA11G0119800, ORGLA11G0120200, ORGLA11G0120400, ORGLA11G0120600, ORGLA11G0120900, ORGLA11G0121200, ORGLA11G0121400, ORGLA11G0121600, ORGLA11G0121700, ORGLA11G0122000, ORGLA11G0122300, ORGLA11G0123300, ORGLA11G0123400, ORGLA11G0123700, ORGLA11G0123900, ORGLA11G0124700, ORGLA11G0124900, ORGLA11G0125000, ORGLA11G0125100, ORGLA11G0125200, ORGLA11G0126100, ORGLA11G0126300, ORGLA11G0126500, ORGLA11G0127000,
ORGLA11G0128400, ORGLA11G0128500, ORGLA11G0128600, ORGLA11G0128700, ORGLA11G0128800, ORGLA11G0128900, ORGLA11G0129100, ORGLA11G0129200, ORGLA11G0129400, ORGLA11G0129700, ORGLA11G0129900, ORGLA11G0130000, ORGLA11G0130100, ORGLA11G0130200, ORGLA11G0130300, ORGLA11G0130400, ORGLA11G0130500, ORGLA11G0130600, ORGLA11G0130800, ORGLA11G0130900, ORGLA11G0131300, ORGLA11G0131400, ORGLA11G0131600, ORGLA11G0131700, ORGLA11G0131800,
ORGLA11G0131900, ORGLA11G0132400, ORGLA11G0132500, ORGLA11G0132700, ORGLA11G0132900, ORGLA11G0133000, ORGLA11G0133300, ORGLA11G0133600, ORGLA11G0134200, ORGLA11G0134400, ORGLA11G0134500, ORGLA11G0134600, ORGLA11G0134800, ORGLA11G0135000, ORGLA11G0135200, ORGLA11G0135500, ORGLA11G0135600, ORGLA11G0135700, ORGLA11G0135800, ORGLA11G0136000, ORGLA11G0136100, ORGLA11G0136200, ORGLA11G0136300, ORGLA11G0136700, ORGLA11G0137100,
ORGLA11G0137400, ORGLA11G0137500, ORGLA11G0137600, ORGLA11G0137900, ORGLA11G0138000, ORGLA11G0138300, ORGLA11G0138400, ORGLA11G0138700, ORGLA11G0138900, ORGLA11G0139000, ORGLA11G0139100, ORGLA11G0139200, ORGLA11G0139500, ORGLA11G0139900, ORGLA11G0140100, ORGLA11G0140700, ORGLA11G0140800, ORGLA11G0141200, ORGLA11G0141500, ORGLA11G0141600, ORGLA11G0141800, ORGLA11G0142000, ORGLA11G0142200, ORGLA11G0142300, ORGLA11G0142900,
ORGLA11G0143000, ORGLA11G0143700, ORGLA11G0144400, ORGLA11G0144700, ORGLA11G0145000, ORGLA11G0145200, ORGLA11G0145300, ORGLA11G0145800, ORGLA11G0145900, ORGLA11G0146000, ORGLA11G0146100, ORGLA11G0146300, ORGLA11G0146400, ORGLA11G0146600, ORGLA11G0146700, ORGLA11G0146800, ORGLA11G0146900, ORGLA11G0147200, ORGLA11G0147600, ORGLA11G0147700, ORGLA11G0148000, ORGLA11G0148300, ORGLA11G0148400, ORGLA11G0148600, ORGLA11G0148700,
ORGLA11G0149000, ORGLA11G0149200, ORGLA11G0149400, ORGLA11G0149500, ORGLA11G0149900, ORGLA11G0150300, ORGLA11G0150400, ORGLA11G0150600, ORGLA11G0150700, ORGLA11G0150900, ORGLA11G0151500, ORGLA11G0151600, ORGLA11G0151700, ORGLA11G0151800, ORGLA11G0152000, ORGLA11G0152300, ORGLA11G0152400, ORGLA11G0152600, ORGLA11G0152700, ORGLA11G0152800, ORGLA11G0152900, ORGLA11G0153000, ORGLA11G0153100, ORGLA11G0153400, ORGLA11G0153600,
ORGLA11G0153800, ORGLA11G0153900, ORGLA11G0154000, ORGLA11G0154100, ORGLA11G0154600, ORGLA11G0155100, ORGLA11G0155300, ORGLA11G0155500, ORGLA11G0155800, ORGLA11G0156300, ORGLA11G0156400, ORGLA11G0156500, ORGLA11G0156700, ORGLA11G0156800, ORGLA11G0156900, ORGLA11G0157200, ORGLA11G0157300, ORGLA11G0157400, ORGLA11G0157500, ORGLA11G0157600, ORGLA11G0158400, ORGLA11G0158500, ORGLA11G0158600, ORGLA11G0158700, ORGLA11G0158800,
ORGLA11G0158900, ORGLA11G0159000, ORGLA11G0159200, ORGLA11G0159300, ORGLA11G0159400, ORGLA11G0159500, ORGLA11G0159600, ORGLA11G0159700, ORGLA11G0160100, ORGLA11G0160200, ORGLA11G0160300, ORGLA11G0160400, ORGLA11G0160900, ORGLA11G0161000, ORGLA11G0161300, ORGLA11G0161400, ORGLA11G0161700, ORGLA11G0161800, ORGLA11G0161900, ORGLA11G0162000, ORGLA11G0162100, ORGLA11G0162300, ORGLA11G0162400, ORGLA11G0162600, ORGLA11G0162800,
ORGLA11G0163500, ORGLA11G0164500, ORGLA11G0164600, ORGLA11G0164700, ORGLA11G0164800, ORGLA11G0164900, ORGLA11G0165300, ORGLA11G0165400, ORGLA11G0165600, ORGLA11G0166200, ORGLA11G0166400, ORGLA11G0166700, ORGLA11G0166900, ORGLA11G0167300, ORGLA11G0167400, ORGLA11G0167500, ORGLA11G0167700, ORGLA11G0167900, ORGLA11G0168800, ORGLA11G0168900, ORGLA11G0169100, ORGLA11G0169300, ORGLA11G0169500, ORGLA11G0170100, ORGLA11G0170200,
ORGLA11G0170500, ORGLA11G0170600, ORGLA11G0170700, ORGLA11G0171000, ORGLA11G0171100, ORGLA11G0171300, ORGLA11G0171400, ORGLA11G0171500, ORGLA11G0171700, ORGLA11G0171800, ORGLA11G0172300, ORGLA11G0172800, ORGLA11G0172900, ORGLA11G0173100, ORGLA11G0173300, ORGLA11G0173400, ORGLA11G0173500, ORGLA11G0173700, ORGLA11G0174000, ORGLA11G0174800, ORGLA11G0175300, ORGLA11G0175400, ORGLA11G0175500, ORGLA11G0175700, ORGLA11G0176000,
ORGLA11G0176100, ORGLA11G0176200, ORGLA11G0176900, ORGLA11G0177100, ORGLA11G0177300, ORGLA11G0177400, ORGLA11G0177500, ORGLA11G0178000, ORGLA11G0178100, ORGLA11G0178500, ORGLA11G0178800, ORGLA11G0179200, ORGLA11G0179700, ORGLA11G0179800, ORGLA11G0180200, ORGLA11G0180300, ORGLA11G0181000, ORGLA11G0181100, ORGLA11G0181600, ORGLA11G0181700, ORGLA11G0181900, ORGLA11G0182700, ORGLA11G0183200, ORGLA11G0183500, ORGLA11G0183700,
ORGLA11G0183800, ORGLA11G0184900, ORGLA11G0185300, ORGLA11G0186100, ORGLA11G0186800, ORGLA11G0187000, ORGLA11G0187500, ORGLA11G0187900, ORGLA11G0188200, ORGLA11G0188400, ORGLA11G0188500, ORGLA11G0188600, ORGLA11G0189200, ORGLA11G0189300, ORGLA11G0189500, ORGLA11G0189800, ORGLA11G0189900, ORGLA11G0190100, ORGLA11G0190200, ORGLA11G0190400, ORGLA11G0197200, ORGLA11G0197700, ORGLA11G0198100, ORGLA11G0198500, ORGLA11G0198700,
ORGLA11G0198800, ORGLA11G0198900, ORGLA11G0199000, ORGLA11G0199100, ORGLA11G0199400, ORGLA11G0199800, ORGLA11G0199900, ORGLA11G0200100, ORGLA11G0200500, ORGLA11G0200800, ORGLA11G0200900, ORGLA11G0201000, ORGLA11G0201300, ORGLA11G0201400, ORGLA11G0201700, ORGLA11G0201800, ORGLA11G0202700, ORGLA11G0202900, ORGLA11G0203000, ORGLA11G0203100, ORGLA11G0203200, ORGLA11G0203400, ORGLA11G0203600, ORGLA11G0203700, ORGLA11G0203800,
ORGLA11G0204700, ORGLA11G0204900, ORGLA11G0205500, ORGLA11G0206300, ORGLA11G0206500, ORGLA11G0207000, ORGLA11G0207600, ORGLA11G0208000, ORGLA11G0208200, ORGLA11G0208800, ORGLA11G0209200, ORGLA11G0209500, ORGLA11G0209600, ORGLA11G0209700, ORGLA11G0209800, ORGLA11G0210400, ORGLA11G0210500, ORGLA11G0210800, ORGLA11G0211500, ORGLA11G0212000, ORGLA11G0212100, ORGLA11G0212200, ORGLA11G0212300, ORGLA11G0212400, ORGLA11G0212800,
ORGLA11G0213200, ORGLA11G0213300, ORGLA11G0213400, ORGLA11G0213500, ORGLA11G0213600, ORGLA11G0213700, ORGLA11G0213900, ORGLA11G0214300, ORGLA11G0214400, ORGLA11G0214500, ORGLA11G0214900, ORGLA11G0215400, ORGLA11G0215600, ORGLA11G0215900, ORGLA11G0216000, ORGLA11G0216900, ORGLA11G0217000, ORGLA11G0217100, ORGLA11G0217300, ORGLA11G0217600, ORGLA11G0217800, ORGLA11G0218100, ORGLA11G0218300, ORGLA11G0218500, ORGLA11G0218700,
ORGLA11G0218800, ORGLA11G0219000, ORGLA11G0219200, ORGLA11G0219400, ORGLA11G0219500, ORGLA11G0219600, ORGLA11G0219700, ORGLA11G0219800, ORGLA11G0219900, ORGLA11G0220000, ORGLA11G0220100, ORGLA11G0220300, ORGLA11G0220900, ORGLA11G0221200, ORGLA11G0221400, ORGLA11G0221500, ORGLA11G0221600, ORGLA11G0221700, ORGLA11G0221800, ORGLA11G0221900, ORGLA11G0222100, ORGLA11G0222400, ORGLA11G0222500, ORGLA11G0223100, ORGLA11G0223400,
ORGLA11G0223500, ORGLA12G0000200, ORGLA12G0000300, ORGLA12G0000400, ORGLA12G0000600, ORGLA12G0000800, ORGLA12G0000900, ORGLA12G0001300, ORGLA12G0001400, ORGLA12G0001500, ORGLA12G0001800, ORGLA12G0001900, ORGLA12G0002000, ORGLA12G0002500, ORGLA12G0002600, ORGLA12G0002700, ORGLA12G0002800, ORGLA12G0002900, ORGLA12G0003100, ORGLA12G0003200, ORGLA12G0003500, ORGLA12G0004100, ORGLA12G0004200, ORGLA12G0004300, ORGLA12G0004400,
ORGLA12G0004800, ORGLA12G0005000, ORGLA12G0005200, ORGLA12G0005400, ORGLA12G0005600, ORGLA12G0005700, ORGLA12G0006100, ORGLA12G0006200, ORGLA12G0006300, ORGLA12G0006400, ORGLA12G0006700, ORGLA12G0006800, ORGLA12G0006900, ORGLA12G0007000, ORGLA12G0007200, ORGLA12G0007400, ORGLA12G0007700, ORGLA12G0008200, ORGLA12G0008300, ORGLA12G0008500, ORGLA12G0009200, ORGLA12G0009300, ORGLA12G0009400, ORGLA12G0009500, ORGLA12G0009600,
ORGLA12G0010400, ORGLA12G0010600, ORGLA12G0010700, ORGLA12G0010800, ORGLA12G0011400, ORGLA12G0011500, ORGLA12G0011800, ORGLA12G0011900, ORGLA12G0012000, ORGLA12G0012100, ORGLA12G0012400, ORGLA12G0012500, ORGLA12G0012600, ORGLA12G0012700, ORGLA12G0012800, ORGLA12G0013000, ORGLA12G0013200, ORGLA12G0014100, ORGLA12G0014400, ORGLA12G0014600, ORGLA12G0014900, ORGLA12G0015000, ORGLA12G0015200, ORGLA12G0016200, ORGLA12G0016300,
ORGLA12G0016400, ORGLA12G0016600, ORGLA12G0016900, ORGLA12G0017500, ORGLA12G0017600, ORGLA12G0017700, ORGLA12G0018100, ORGLA12G0018300, ORGLA12G0018400, ORGLA12G0018500, ORGLA12G0018700, ORGLA12G0019000, ORGLA12G0019100, ORGLA12G0019700, ORGLA12G0020000, ORGLA12G0020400, ORGLA12G0020500, ORGLA12G0020800, ORGLA12G0020900, ORGLA12G0021000, ORGLA12G0021200, ORGLA12G0021600, ORGLA12G0021700, ORGLA12G0021900, ORGLA12G0022300,
ORGLA12G0022400, ORGLA12G0022700, ORGLA12G0022800, ORGLA12G0022900, ORGLA12G0023000, ORGLA12G0023100, ORGLA12G0023800, ORGLA12G0024500, ORGLA12G0024700, ORGLA12G0024900, ORGLA12G0025100, ORGLA12G0025200, ORGLA12G0025300, ORGLA12G0025400, ORGLA12G0025500, ORGLA12G0025700, ORGLA12G0026000, ORGLA12G0026400, ORGLA12G0026500, ORGLA12G0026900, ORGLA12G0027000, ORGLA12G0027100, ORGLA12G0027300, ORGLA12G0027400, ORGLA12G0027700,
ORGLA12G0028000, ORGLA12G0028100, ORGLA12G0028200, ORGLA12G0028300, ORGLA12G0028500, ORGLA12G0028700, ORGLA12G0028800, ORGLA12G0028900, ORGLA12G0029200, ORGLA12G0029300, ORGLA12G0029400, ORGLA12G0029500, ORGLA12G0029700, ORGLA12G0030100, ORGLA12G0030200, ORGLA12G0030600, ORGLA12G0030800, ORGLA12G0031000, ORGLA12G0031300, ORGLA12G0031400, ORGLA12G0031500, ORGLA12G0031700, ORGLA12G0032000, ORGLA12G0032300, ORGLA12G0032800,
ORGLA12G0032900, ORGLA12G0033000, ORGLA12G0033100, ORGLA12G0033200, ORGLA12G0033300, ORGLA12G0033500, ORGLA12G0033800, ORGLA12G0033900, ORGLA12G0034200, ORGLA12G0034300, ORGLA12G0034400, ORGLA12G0034500, ORGLA12G0034600, ORGLA12G0034700, ORGLA12G0034800, ORGLA12G0035100, ORGLA12G0035200, ORGLA12G0035400, ORGLA12G0035500, ORGLA12G0035600, ORGLA12G0035700, ORGLA12G0035800, ORGLA12G0036500, ORGLA12G0036600, ORGLA12G0036700,
ORGLA12G0036800, ORGLA12G0037000, ORGLA12G0037100, ORGLA12G0037200, ORGLA12G0037500, ORGLA12G0037700, ORGLA12G0037900, ORGLA12G0038400, ORGLA12G0038500, ORGLA12G0038600, ORGLA12G0038800, ORGLA12G0038900, ORGLA12G0039000, ORGLA12G0039100, ORGLA12G0039200, ORGLA12G0039500, ORGLA12G0039600, ORGLA12G0039900, ORGLA12G0040100, ORGLA12G0040200, ORGLA12G0040400, ORGLA12G0040700, ORGLA12G0040800, ORGLA12G0040900, ORGLA12G0041100,
ORGLA12G0041300, ORGLA12G0041400, ORGLA12G0041700, ORGLA12G0041800, ORGLA12G0041900, ORGLA12G0042000, ORGLA12G0042100, ORGLA12G0042200, ORGLA12G0042600, ORGLA12G0042700, ORGLA12G0043000, ORGLA12G0043100, ORGLA12G0043200, ORGLA12G0043300, ORGLA12G0043700, ORGLA12G0043800, ORGLA12G0044000, ORGLA12G0044100, ORGLA12G0044200, ORGLA12G0044300, ORGLA12G0044400, ORGLA12G0044500, ORGLA12G0044600, ORGLA12G0044900, ORGLA12G0045000,
ORGLA12G0045100, ORGLA12G0045300, ORGLA12G0045500, ORGLA12G0045700, ORGLA12G0045800, ORGLA12G0045900, ORGLA12G0046000, ORGLA12G0046400, ORGLA12G0046500, ORGLA12G0046600, ORGLA12G0046700, ORGLA12G0047000, ORGLA12G0047100, ORGLA12G0047500, ORGLA12G0047600, ORGLA12G0047700, ORGLA12G0047800, ORGLA12G0048500, ORGLA12G0048700, ORGLA12G0048900, ORGLA12G0049100, ORGLA12G0049200, ORGLA12G0049300, ORGLA12G0049700, ORGLA12G0049800,
ORGLA12G0049900, ORGLA12G0050200, ORGLA12G0050300, ORGLA12G0050500, ORGLA12G0051100, ORGLA12G0051400, ORGLA12G0051500, ORGLA12G0051600, ORGLA12G0051900, ORGLA12G0052100, ORGLA12G0052700, ORGLA12G0052900, ORGLA12G0053100, ORGLA12G0053300, ORGLA12G0053400, ORGLA12G0053500, ORGLA12G0054000, ORGLA12G0054100, ORGLA12G0054300, ORGLA12G0054500, ORGLA12G0054800, ORGLA12G0054900, ORGLA12G0055000, ORGLA12G0055100, ORGLA12G0056000,
ORGLA12G0056200, ORGLA12G0056900, ORGLA12G0057100, ORGLA12G0057400, ORGLA12G0057600, ORGLA12G0058000, ORGLA12G0058200, ORGLA12G0058500, ORGLA12G0058800, ORGLA12G0059000, ORGLA12G0059300, ORGLA12G0059400, ORGLA12G0059500, ORGLA12G0059600, ORGLA12G0059700, ORGLA12G0060200, ORGLA12G0060300, ORGLA12G0060400, ORGLA12G0060600, ORGLA12G0060700, ORGLA12G0061000, ORGLA12G0061400, ORGLA12G0061700, ORGLA12G0061800, ORGLA12G0062100,
ORGLA12G0062200, ORGLA12G0062500, ORGLA12G0062800, ORGLA12G0062900, ORGLA12G0063100, ORGLA12G0063200, ORGLA12G0063300, ORGLA12G0064400, ORGLA12G0064800, ORGLA12G0064900, ORGLA12G0065000, ORGLA12G0065600, ORGLA12G0066000, ORGLA12G0066200, ORGLA12G0066600, ORGLA12G0066800, ORGLA12G0066900, ORGLA12G0067500, ORGLA12G0067600, ORGLA12G0067700, ORGLA12G0068100, ORGLA12G0068200, ORGLA12G0068300, ORGLA12G0068400, ORGLA12G0068700,
ORGLA12G0069000, ORGLA12G0069100, ORGLA12G0069300, ORGLA12G0069500, ORGLA12G0071400, ORGLA12G0071600, ORGLA12G0071700, ORGLA12G0071900, ORGLA12G0072000, ORGLA12G0072100, ORGLA12G0072200, ORGLA12G0072500, ORGLA12G0072800, ORGLA12G0073300, ORGLA12G0073900, ORGLA12G0074400, ORGLA12G0074500, ORGLA12G0075000, ORGLA12G0075100, ORGLA12G0075300, ORGLA12G0075400, ORGLA12G0075700, ORGLA12G0075900, ORGLA12G0076000, ORGLA12G0076300,
ORGLA12G0076600, ORGLA12G0077200, ORGLA12G0077500, ORGLA12G0077600, ORGLA12G0077700, ORGLA12G0077900, ORGLA12G0078100, ORGLA12G0078200, ORGLA12G0078400, ORGLA12G0078500, ORGLA12G0078600, ORGLA12G0079100, ORGLA12G0079300, ORGLA12G0080100, ORGLA12G0080400, ORGLA12G0080500, ORGLA12G0080700, ORGLA12G0080900, ORGLA12G0081300, ORGLA12G0081400, ORGLA12G0081500, ORGLA12G0081600, ORGLA12G0082400, ORGLA12G0082500, ORGLA12G0082700,
ORGLA12G0082900, ORGLA12G0083200, ORGLA12G0083300, ORGLA12G0083400, ORGLA12G0083600, ORGLA12G0083700, ORGLA12G0083900, ORGLA12G0084000, ORGLA12G0084100, ORGLA12G0084300, ORGLA12G0084600, ORGLA12G0084900, ORGLA12G0085000, ORGLA12G0085600, ORGLA12G0085800, ORGLA12G0086500, ORGLA12G0086800, ORGLA12G0086900, ORGLA12G0087100, ORGLA12G0087400, ORGLA12G0087600, ORGLA12G0087800, ORGLA12G0088000, ORGLA12G0088300, ORGLA12G0088400,
ORGLA12G0088600, ORGLA12G0088700, ORGLA12G0088800, ORGLA12G0089000, ORGLA12G0089400, ORGLA12G0089500, ORGLA12G0089600, ORGLA12G0089700, ORGLA12G0089800, ORGLA12G0090000, ORGLA12G0090400, ORGLA12G0090800, ORGLA12G0091000, ORGLA12G0091200, ORGLA12G0091700, ORGLA12G0091800, ORGLA12G0092200, ORGLA12G0092400, ORGLA12G0093000, ORGLA12G0093200, ORGLA12G0093300, ORGLA12G0093500, ORGLA12G0093800, ORGLA12G0094100, ORGLA12G0094400,
ORGLA12G0094500, ORGLA12G0094600, ORGLA12G0094800, ORGLA12G0095400, ORGLA12G0095900, ORGLA12G0096300, ORGLA12G0096400, ORGLA12G0096700, ORGLA12G0096800, ORGLA12G0096900, ORGLA12G0097100, ORGLA12G0098100, ORGLA12G0098300, ORGLA12G0098600, ORGLA12G0098800, ORGLA12G0098900, ORGLA12G0099500, ORGLA12G0099600, ORGLA12G0099700, ORGLA12G0100800, ORGLA12G0101200, ORGLA12G0101600, ORGLA12G0101800, ORGLA12G0102900, ORGLA12G0103100,
ORGLA12G0103400, ORGLA12G0103700, ORGLA12G0103800, ORGLA12G0104100, ORGLA12G0104200, ORGLA12G0104300, ORGLA12G0105700, ORGLA12G0106200, ORGLA12G0106300, ORGLA12G0106900, ORGLA12G0107000, ORGLA12G0107100, ORGLA12G0107200, ORGLA12G0108100, ORGLA12G0108400, ORGLA12G0108500, ORGLA12G0108600, ORGLA12G0108800, ORGLA12G0108900, ORGLA12G0109100, ORGLA12G0109200, ORGLA12G0109400, ORGLA12G0110100, ORGLA12G0110600, ORGLA12G0111200,
ORGLA12G0111300, ORGLA12G0112000, ORGLA12G0112100, ORGLA12G0112200, ORGLA12G0112400, ORGLA12G0112600, ORGLA12G0113000, ORGLA12G0113600, ORGLA12G0113800, ORGLA12G0114000, ORGLA12G0114100, ORGLA12G0114300, ORGLA12G0114400, ORGLA12G0114800, ORGLA12G0114900, ORGLA12G0115100, ORGLA12G0115400, ORGLA12G0115500, ORGLA12G0115700, ORGLA12G0115800, ORGLA12G0116000, ORGLA12G0116300, ORGLA12G0116700, ORGLA12G0116800, ORGLA12G0116900,
ORGLA12G0117000, ORGLA12G0117100, ORGLA12G0117300, ORGLA12G0117400, ORGLA12G0117900, ORGLA12G0118000, ORGLA12G0118200, ORGLA12G0118400, ORGLA12G0118600, ORGLA12G0118700, ORGLA12G0119000, ORGLA12G0119100, ORGLA12G0120100, ORGLA12G0120200, ORGLA12G0120300, ORGLA12G0120400, ORGLA12G0120500, ORGLA12G0120600, ORGLA12G0120700, ORGLA12G0120900, ORGLA12G0121000, ORGLA12G0121100, ORGLA12G0121800, ORGLA12G0122600, ORGLA12G0122700,
ORGLA12G0123100, ORGLA12G0123200, ORGLA12G0123300, ORGLA12G0123400, ORGLA12G0123500, ORGLA12G0123900, ORGLA12G0124100, ORGLA12G0124300, ORGLA12G0124400, ORGLA12G0124500, ORGLA12G0125400, ORGLA12G0125500, ORGLA12G0125600, ORGLA12G0125700, ORGLA12G0125800, ORGLA12G0126000, ORGLA12G0126100, ORGLA12G0126300, ORGLA12G0126400, ORGLA12G0126800, ORGLA12G0126900, ORGLA12G0127200, ORGLA12G0127300, ORGLA12G0127600, ORGLA12G0127700,
ORGLA12G0127800, ORGLA12G0128000, ORGLA12G0128100, ORGLA12G0128500, ORGLA12G0129000, ORGLA12G0129500, ORGLA12G0129700, ORGLA12G0129800, ORGLA12G0129900, ORGLA12G0130000, ORGLA12G0130100, ORGLA12G0130300, ORGLA12G0130500, ORGLA12G0130700, ORGLA12G0130800, ORGLA12G0130900, ORGLA12G0131100, ORGLA12G0131200, ORGLA12G0131300, ORGLA12G0131700, ORGLA12G0132300, ORGLA12G0132400, ORGLA12G0132500, ORGLA12G0132600, ORGLA12G0132700,
ORGLA12G0132900, ORGLA12G0133100, ORGLA12G0133400, ORGLA12G0133600, ORGLA12G0133700, ORGLA12G0133800, ORGLA12G0133900, ORGLA12G0134100, ORGLA12G0134300, ORGLA12G0134400, ORGLA12G0134500, ORGLA12G0135100, ORGLA12G0135200, ORGLA12G0135300, ORGLA12G0135500, ORGLA12G0135600, ORGLA12G0135700, ORGLA12G0135800, ORGLA12G0135900, ORGLA12G0136000, ORGLA12G0136100, ORGLA12G0136200, ORGLA12G0136300, ORGLA12G0136400, ORGLA12G0136500,
ORGLA12G0136600, ORGLA12G0136700, ORGLA12G0136900, ORGLA12G0137000, ORGLA12G0137500, ORGLA12G0137700, ORGLA12G0138200, ORGLA12G0138300, ORGLA12G0138500, ORGLA12G0138600, ORGLA12G0139100, ORGLA12G0139400, ORGLA12G0139600, ORGLA12G0139700, ORGLA12G0139800, ORGLA12G0140100, ORGLA12G0140200, ORGLA12G0140300, ORGLA12G0140600, ORGLA12G0140800, ORGLA12G0140900, ORGLA12G0141000, ORGLA12G0141200, ORGLA12G0141300, ORGLA12G0141500,
ORGLA12G0141700, ORGLA12G0141800, ORGLA12G0141900, ORGLA12G0142000, ORGLA12G0142100, ORGLA12G0142200, ORGLA12G0142400, ORGLA12G0142500, ORGLA12G0142600, ORGLA12G0142700, ORGLA12G0142800, ORGLA12G0143100, ORGLA12G0143200, ORGLA12G0143300, ORGLA12G0143400, ORGLA12G0144000, ORGLA12G0144100, ORGLA12G0144200, ORGLA12G0144300, ORGLA12G0144500, ORGLA12G0144600, ORGLA12G0144700, ORGLA12G0145200, ORGLA12G0145400, ORGLA12G0145700,
ORGLA12G0145800, ORGLA12G0145900, ORGLA12G0146000, ORGLA12G0146400, ORGLA12G0146500, ORGLA12G0146600, ORGLA12G0146700, ORGLA12G0146800, ORGLA12G0146900, ORGLA12G0147100, ORGLA12G0147400, ORGLA12G0147700, ORGLA12G0148000, ORGLA12G0148100, ORGLA12G0148200, ORGLA12G0148300, ORGLA12G0148500, ORGLA12G0148800, ORGLA12G0148900, ORGLA12G0149100, ORGLA12G0149200, ORGLA12G0149300, ORGLA12G0149600, ORGLA12G0149700, ORGLA12G0149800,
ORGLA12G0150000, ORGLA12G0150500, ORGLA12G0150700, ORGLA12G0150800, ORGLA12G0150900, ORGLA12G0151100, ORGLA12G0151200, ORGLA12G0151700, ORGLA12G0151900, ORGLA12G0152000, ORGLA12G0152300, ORGLA12G0152400, ORGLA12G0152700, ORGLA12G0152800, ORGLA12G0153000, ORGLA12G0153200, ORGLA12G0153600, ORGLA12G0153800, ORGLA12G0154200, ORGLA12G0154300, ORGLA12G0154500, ORGLA12G0154700, ORGLA12G0154800, ORGLA12G0155000, ORGLA12G0155100,
ORGLA12G0155200, ORGLA12G0155300, ORGLA12G0155400, ORGLA12G0155500, ORGLA12G0155700, ORGLA12G0155900, ORGLA12G0156200, ORGLA12G0156300, ORGLA12G0156400, ORGLA12G0156800, ORGLA12G0156900, ORGLA12G0157000, ORGLA12G0157100, ORGLA12G0157300, ORGLA12G0157400, ORGLA12G0157900, ORGLA12G0158000, ORGLA12G0158600, ORGLA12G0158700, ORGLA12G0158800, ORGLA12G0158900, ORGLA12G0159100, ORGLA12G0159200, ORGLA12G0159400, ORGLA12G0159500,
ORGLA12G0159600, ORGLA12G0159800, ORGLA12G0160000, ORGLA12G0160100, ORGLA12G0160200, ORGLA12G0160800, ORGLA12G0160900, ORGLA12G0161000, ORGLA12G0161100, ORGLA12G0161300, ORGLA12G0161400, ORGLA12G0161500, ORGLA12G0161600, ORGLA12G0161700, ORGLA12G0161900, ORGLA12G0162100, ORGLA12G0162300, ORGLA12G0162600, ORGLA12G0162800, ORGLA12G0162900, ORGLA12G0163000, ORGLA12G0163200, ORGLA12G0163800, ORGLA12G0163900, ORGLA12G0164200,
ORGLA12G0164300, ORGLA12G0164400, ORGLA12G0164500, ORGLA12G0164600, ORGLA12G0164700, ORGLA12G0164800, ORGLA12G0165000, ORGLA12G0165100, ORGLA12G0165200, ORGLA12G0165300, ORGLA12G0165400, ORGLA12G0165500, ORGLA12G0165600, ORGLA12G0165700, ORGLA12G0165800, ORGLA12G0166300, ORGLA12G0166400, ORGLA12G0166500, ORGLA12G0166700, ORGLA12G0166800, ORGLA12G0167300, ORGLA12G0167400, ORGLA12G0167500, ORGLA12G0167600, ORGLA12G0167700,
ORGLA12G0167800, ORGLA12G0167900, ORGLA12G0168600, ORGLA12G0168800, ORGLA12G0168900, ORGLA12G0169100, ORGLA12G0169700, ORGLA12G0169800, ORGLA12G0170100, ORGLA12G0170200, ORGLA12G0170300, ORGLA12G0170400, ORGLA12G0170500, ORGLA12G0170700, ORGLA12G0170800, ORGLA12G0171000, ORGLA12G0171100, ORGLA12G0172000, ORGLA12G0172100, ORGLA12G0172500, ORGLA12G0172600, ORGLA12G0173100, ORGLA12G0173500, ORGLA12G0173700, ORGLA12G0173800,
ORGLA12G0174000, ORGLA12G0174200, ORGLA12G0174300, ORGLA12G0174800, ORGLA12G0175000, ORGLA12G0175100, ORGLA12G0175200, ORGLA12G0175300, ORGLA12G0175400, ORGLA12G0176300, ORGLA12G0176400, ORGLA12G0176800, ORGLA12G0177100, ORGLA12G0177200, ORGLA12G0177300, ORGLA12G0177900, ORGLA12G0178100, ORGLA12G0178300, ORGLA12G0179700, ORGLA12G0179800, ORGLA12G0180100, ORGLA12G0180200, ORGLA12G0180300, ORGLA12G0180400, ORGLA12G0180600,
ORGLA12G0180700, ORGLA12G0181000, ORGLA12G0181300, ORGLA12G0181500, ORGLA12G0181700, ORGLA12G0181900, ORGLA12G0182000, ORGLA12G0182200, ORGLA12G0182900, ORGLA12G0183000, ORGLA12G0183100, ORGLA12G0183200, ORGLA12G0183800, ORGLA12G0184100, ORGLA12G0184200, ORGLA12G0184800, ORGLA12G0184900, ORGLA12G0185100, ORGLA12G0185200, ORGLA12G0185800, ORGLA12G0186000, ORGLA12G0186800, ORGLA12G0187700, ORGLA12G0188000, ORGLA12G0188700,
ORGLA12G0189600, ORGLA12G0189800, ORGLA12G0190300, ORGLA12G0190900, ORGLA12G0191500, ORGLA12G0191800, ORGLA12G0191900, ORGLA12G0192100, ORGLA12G0193600, ORGLA12G0193900, ORGLA12G0194100, ORGLA12G0195600, ORGLA12G0195800, ORGLA12G0195900, ORGLA12G0196300, ORGLA12G0196400, ORGLA12G0196500, ORGLA12G0196700, ORGLA12G0196900, ORGLA12G0197200, ORGLA12G0197300, ORGLA12G0197400, ORGLA12G0197500, ORGLA12G0197600, ORGLA12G0197800,
ORGLA12G0198000, ORGLA12G0198100, ORGLA12G0198300, ORGLA12G0198400, ORGLA12G0198500, ORGLA12G0198600, ORGLA12G0199000, ORGLA12G0199300, ORGLA12G0199500, ORGLA12G0199700, ORGLA12G0199900, ORGLA12G0200100, ORGLA12G0200200, ORGLA12G0200300, ORGLA12G0200400, ORGLA12G0200500, ORGLA12G0200900, ORGLA12G0201000, ORGLA12G0201200, ORGLA12G0201300, ORGLA12G0201400, ORGLA12G0201500, ORGLA12G0201600, ORGLA12G0201700, ORGLA12G0201800,
ORGLA12G0202000, ORGLA12G0202100, ORGLA12G0202200, ORGLA12G0203000, ORGLA12G0203300, ORGLA12G0203400, ORGLA12G0203600, ORGLA12G0203700, ORGLA12G0204000, ORGLA12G0204200, ORGLA12G0204300, ORGLA12G0204600, ORGLA12G0204800, ORGLA12G0204900, ORGLA12G0205000, ORGLA12G0205100, ORGLA12G0205200, ORGLA12G0205300, ORGLA12G0205500, ORGLA12G0205600, ORGLA12G0205900, ORGLA12G0206000, ORGLA12G0206400, ORGLA12G0206600, ORGLA12G0206700,
ORGLA12G0207000, ORGLA12G0207400, ORGLA12G0207500, ORGLA12G0207600, ORGLA12G0207700, PFK, PFP-ALPHA, PSD2, RBCS, TOP6A
